Organism: Lupinus angustifolius

Inferred computationally, by protein orthology, from the curated rice pathway; names of forms and residue numbers follow that pathway's proteins.

Steps in order, forming a cycle whose starting point here is arbitrary:

1. oxaloacetate + acetyl-CoA + H2O => citrate + CoA-SH
Inputs: OA + Ac-CoA + H2O
Outputs: CIT + CoA-SH
Compartment: mitochondrial matrix
Enzyme or catalyst: Homologues of citrate synthase (LOC_OS02G10070.1), obsolete citrate (Si)-synthase activity (EC 2.3.3.1)
Where:
  OA = oxaloacetate(2-)
  Ac-CoA = acetyl-CoA(4-)
  CIT = citrate(3-)
  CoA-SH = coenzyme A(4-)
  Homologues of citrate synthase (LOC_OS02G10070.1) = any of LOC109334204, LOC109347953
Follows, from another pathway: pyruvate + CoA-SH + NAD+ => acetyl-CoA + CO2 + NADH + H+
Leads to: step 2

2. citrate <=> isocitrate
Inputs: CIT
Outputs: ISCIT
Compartment: mitochondrial matrix
Enzyme or catalyst: Homologues of aconitate hydratase 2 (LOC_OS03G04410.1), aconitate hydratase activity (EC 4.2.1.3)
Where:
  ISCIT = D-threo-isocitrate(3-)
  Homologues of aconitate hydratase 2 (LOC_OS03G04410.1) = any of LOC109332798, TanjilG_22866, LOC109331209
Leads to: step 3

3. isocitrate + NAD+ => 2-oxoglutarate + CO2 + NADH + H+
Inputs: ISCIT + NAD+
Outputs: 2OG + CO2 + NADH + H+
Compartment: mitochondrial matrix
Enzyme or catalyst: IDH (NAD) complex, isocitrate dehydrogenase (NAD+) activity (EC 1.1.1.41)
Where:
  2OG = 2-oxoglutarate(2-)
  IDH (NAD) complex = complex of Homologues of IDH (NAD) r2 (LOC_OS04G40310.1, Homologues of IDH (NAD) c (LOC_OS01G16900.1)
  Homologues of IDH (NAD) r2 (LOC_OS04G40310.1 = any of LOC109331203, LOC109348783, LOC109331806
  Homologues of IDH (NAD) c (LOC_OS01G16900.1) = any of LOC109337979, LOC109341755
Leads to: step 4

4. 2-oxoglutarate + coA-SH + NAD+ => succinyl-CoA + CO2 + NADH + H+
Inputs: 2OG + CoA-SH + NAD+
Outputs: SUCC-CoA + CO2 + NADH + H+
Compartment: mitochondrial matrix
Enzyme or catalyst: OGDH complex, obsolete oxoglutarate dehydrogenase (NAD+) activity (EC 1.2.1.105)
Where:
  SUCC-CoA = succinyl-CoA(5-)
  OGDH complex = complex of Homologues of 2-oxoglutarate dehydrogenase E1 component putative 2, Homologues of 2-oxoglutarate dehydrogenase E2 component putative, Homologues of LPDE3-1 (LOC_OS01G22520.1)
  Homologues of 2-oxoglutarate dehydrogenase E1 component putative 2 = any of LOC109357133, LOC109354219, LOC109329960, LOC109356489
  Homologues of 2-oxoglutarate dehydrogenase E2 component putative = any of LOC109357246, LOC109360973, LOC109342075
  Homologues of LPDE3-1 (LOC_OS01G22520.1) = any of LPDE3-1 (LOC_OS01G22520.1) (LOC109362509), LPDE3-1 (LOC_OS01G22520.1) (LOC109329783)
Leads to: step 5

5. succinyl-CoA + ADP + orthophosphate => succinate + ATP + CoA-SH
Inputs: SUCC-CoA + ADP + Pi
Outputs: SUCCA + ATP + CoA-SH
Compartment: mitochondrial matrix
Enzyme or catalyst: SCS dimer, succinate-CoA ligase (ADP-forming) activity (EC 6.2.1.5)
Where:
  SUCCA = succinate(2-)
  SCS dimer = complex of Homologues of SCS alpha (LOC_OS07G38970.1), Homologues of SCS beta (LOC_OS02G40830.1)
  Homologues of SCS alpha (LOC_OS07G38970.1) = any of LOC109343110, LOC109358229, LOC109341281
  Homologues of SCS beta (LOC_OS02G40830.1) = any of TanjilG_32412, LOC109359237, LOC109339952
Leads to: step 6

6. succinate + ubiquinone => fumarate + ubiquinol
Inputs: SUCCA [mitochondrial matrix] + CoQ [mitochondrial inner membrane]
Outputs: FUMA [mitochondrial matrix] + QH2 [mitochondrial inner membrane]
Enzyme or catalyst: SDH complex [mitochondrial inner membrane], succinate dehydrogenase (quinone) activity (EC 1.3.5.1)
Where:
  CoQ = coenzyme Q10
  FUMA = fumarate(2-)
  QH2 = ubiquinol
  SDH complex = complex of Homologues of SDH1 (LOC_OS07G04240.1), LOC109350651, Ghost homologue of SDH3 subunits, Ghost homologue of SDH4 (LOC_Os01g70980)
  Homologues of SDH1 (LOC_OS07G04240.1) = any of LOC109348686, LOC109331178
Leads to: step 7

7. fumarate + H2O <=> malate
Inputs: FUMA + H2O
Outputs: MAL
Compartment: mitochondrial matrix
Enzyme or catalyst: Homologues of FUM1 (LOC_Os03g21950.1), fumarate hydratase activity (EC 4.2.1.2)
Where:
  MAL = (S)-malate(2-)
  Homologues of FUM1 (LOC_Os03g21950.1) = any of LOC109335258, LOC109354814
Leads to: step 8, step 9

8. malate + NAD+ <=> oxaloacetate + NADH + H+
Inputs: MAL + NAD+
Outputs: OA + NADH + H+
Compartment: mitochondrial matrix
Enzyme or catalyst: Homologues of MDH1 (LOC_OS01G46070.1), L-malate dehydrogenase (NAD+) activity (EC 1.1.1.37)
Where:
  Homologues of MDH1 (LOC_OS01G46070.1) = any of LOC109325790, LOC109355090, LOC109351934
Leads to: step 1

9. MAL [mitochondrial matrix]->PYR [mitochondrial matrix]
Inputs: MAL + NAD+
Outputs: PYR + NADH + H+ + CO2
Compartment: mitochondrial matrix
Enzyme or catalyst: Homologues of Malate dehydrogenase (decarboxylating) (LOC_Os10g35960), malate dehydrogenase (decarboxylating) (NAD+) activity (EC 1.1.1.39)
Where:
  PYR = pyruvate
  Homologues of Malate dehydrogenase (decarboxylating) (LOC_Os10g35960) = any of LOC109356956, LOC109340825

Genes (35): LOC109325790, LOC109329783, LOC109329960, LOC109331178, LOC109331203, LOC109331209, LOC109331806, LOC109332798, LOC109334204, LOC109335258, LOC109337979, LOC109339952, LOC109340825, LOC109341281, LOC109341755, LOC109342075, LOC109343110, LOC109347953, LOC109348686, LOC109348783, LOC109350651, LOC109351934, LOC109354219, LOC109354814, LOC109355090, LOC109356489, LOC109356956, LOC109357133, LOC109357246, LOC109358229, LOC109359237, LOC109360973, LOC109362509, TanjilG_22866, TanjilG_32412

Name of the pathway: TCA cycle (plant)
Plant Reactome R-LAN-1119533; GO: tricarboxylic acid cycle (GO:0006099)

Part of: Generation of precursor metabolites and energy